Pnrc2
Organism: Mus musculus (translated from human by orthology)
Evidence: text mining, prediction, high-throughput screens or automatic expansion of pathway diagrams; not curated as such by hand
Identifier: Q9CR73
Protein name: Proline-rich nuclear receptor coactivator 2

Text-mined or predicted regulation:
- E2f4 (Transcription factor E2F4) regulates transcription of Pnrc2 [PAZAR, DoRothEA confidence D; PMID 21247883]
- Transcription factors without a cited paper, each regulates transcription of Pnrc2: Ctcf [PAZAR, DoRothEA confidence D]; Egr1, Nfyb, Sp4 [ReMap, DoRothEA confidence D]; Irf2 [ARACNe-GTEx, ReMap, DoRothEA confidence C]; Rfx5 [ENCODE-proximal, ReMap, DoRothEA confidence D]; Yy1 [ENCODE-proximal]